Organism: Paenibacillus anaericanus. Proteins placed by automatic annotation (unreviewed entries).

Other members. Genes: EJP82_05670 (A0A433YDD8)

Pathway: acetoin degradation (ketone degradation) in Paenibacillus anaericanus.
